A KEGG organism pathway
Organism: Castellaniella sp. MT123 (Prokaryotes > Bacteria > Betaproteobacteria > Castellaniella)
The steps and any description are KEGG's general ones. This genome's genes are matched to them by orthology.
Only part of this genome's gene assignments is listed here.

[Reactions]
* Anthraniloyl-CoA => 2-Methylquinolin-4-ol. Anthraniloyl-CoA + 2 Malonyl-CoA <=> 2-Methylquinolin-4-ol + 3 CO2 + 3 CoA (R12049, EC 2.3.1.-). Catalysed by acyl carrier protein: acpP (ABCV34_08365).

Name of this pathway: Biosynthesis of various antibiotics - Castellaniella sp. MT123
KEGG pathway cast00998
Class: Metabolism > Biosynthesis of other secondary metabolites
